Alpha-ribazole biosynthesis in Allomyces macrogynus ATCC 38327

Class: Nucleoside biosynthesis. Proteins placed by automatic annotation (unreviewed entries).

Sub-pathway: alpha-ribazole from 5,6-dimethylbenzimidazole
Step 1 of 2: nicotinate-nucleotide--dimethylbenzimidazole phosphoribosyltransferase (EC 2.4.2.21). Genes: AMAG_07519 (A0A0L0SIF6), AMAG_16900 (A0A0L0TD04)
  5,6-dimethylbenzimidazole + nicotinate beta-D-ribonucleotide = alpha-ribazole 5'-phosphate + nicotinate + H(+) [RHEA:11196]
